DTTP biosynthesis in Microbacterium caowuchunii

Class: Pyrimidine metabolism. Proteins placed by automatic annotation (unreviewed entries).

Member: thymidylate synthase (EC 2.1.1.45). Genes: thyA (F6B40_14840, A0A5N0T4I6)
  dUMP + (6R)-5,10-methylene-5,6,7,8-tetrahydrofolate = 7,8-dihydrofolate + dTMP [RHEA:12104]
